Glycogen biosynthesis in Coniosporium apollinis CBS 100218

Class: Glycan biosynthesis. Proteins placed by automatic annotation (unreviewed entries).

Member: glycogen(starch) synthase (EC 2.4.1.11). Genes: W97_02268 (R7YN29)
  [(1->4)-alpha-D-glucosyl](n) + UDP-alpha-D-glucose = [(1->4)-alpha-D-glucosyl](n+1) + UDP + H(+) [RHEA:18549]
Other members. Genes: W97_00834 (R7YIL7)
